Protein biosynthesis > ribosome biogenesis > large ribosomal subunit (LSU) > LSU processome > pre-60S ribosomal subunit nuclear assembly > PES-BOP1-WDR12 (PeBoW) complex > component PES
Tarenaya hassleriana, MapMan bin assignment (PLAZA 5.0)

Identifier: 17.1.2.2.1.10.1
Parent bin: Protein biosynthesis > ribosome biogenesis > large ribosomal subunit (LSU) > LSU processome > pre-60S ribosomal subunit nuclear assembly > PES-BOP1-WDR12 (PeBoW) complex

Genes assigned to this bin (2):
- THA.LOC104824006
- THA.LOC104822401
